Digestion and absorption

Organism: Caenorhabditis elegans
Source: Reactome R-CEL-8963743

Inferred computationally, by protein orthology, from the curated human pathway; names of forms and residue numbers follow that pathway's proteins.

Contains the pathways:
- Digestion
- Intestinal absorption

Members (sub-pathways included) (41): C03B1.13, C03B1.7, C35A11.4, C50B6.7, F11D5.5, F11D5.7, F13B12.2, F48E3.2, F53H8.3, K08F9.1, K08H10.6, K09C4.1, K09C4.4, K09C4.5, R09B5.11, Y37A1A.3, Y39B6A.41, Y39E4B.5, Y61A9LA.1, ZK829.9, aagr-1, aagr-2, cht-1, cht-3, cht-4, fdgt-1, fdgt-2, klo-1, klo-2, lipl-1, lipl-2, lipl-3, lipl-4, lipl-5, lipl-6, lipl-7, lipl-8, ncr-1, ncr-2, nlg-1, slcf-2